Pathway: Biosynthesis of various plant secondary metabolites - Halorussus limi
KEGG pathway halx00999
Organism: Halorussus limi (Prokaryotes > Archaea > Methanobacteriota > Halorussus)
Projected from a reference pathway through KEGG orthologs, so not all of it need apply to this organism.
Class: Metabolism > Biosynthesis of other secondary metabolites

Reactions
L-Methionine => S-Adenosyl-L-methionine. Orthophosphate + Diphosphate + S-Adenosyl-L-methionine <=> ATP + L-Methionine + H2O (R00177, EC 2.5.1.6). Catalysed by S-adenosylmethionine synthetase: M0R89_17445.
cis-beta-D-Glucosyl-2-hydroxycinnamate => cis-2-Hydroxycinnamate. cis-beta-D-Glucosyl-2-hydroxycinnamate + H2O <=> cis-2-Hydroxycinnamate + D-Glucose (R04998, EC 3.2.1.21). Catalysed by beta-glucosidase: M0R89_09275, M0R89_11160.
3-Dehydroshikimate => 3,5-Dehydroshikimate. 3-Dehydroshikimate + NADP+ <=> 3,5-Dehydroshikimate + NADPH + H+ (R12885, EC 1.1.1.25). Catalysed by shikimate dehydrogenase: M0R89_11110.
